# Oxidative phosphorylation - Alcanivorax borkumensis
KEGG pathway abo00190
Organism: Alcanivorax borkumensis (Prokaryotes > Bacteria > other Gammaproteobacteria > Alcanivorax)
Derived from the reference map by orthology, which does not show that the pathway is active here.
Class: Metabolism > Energy metabolism

Reactions
* Succinate + Quinone => Fumarate + Hydroquinone. Quinone + Succinate <=> Hydroquinone + Fumarate (R02164, EC 1.3.5.1). Catalysed by succinate dehydrogenase flavoprotein subunit: sdhA (ABO_1498); succinate dehydrogenase iron-sulfur subunit: sdhB (ABO_1497); succinate dehydrogenase cytochrome b subunit: sdhC (ABO_1500); succinate dehydrogenase membrane anchor subunit: sdhD (ABO_1499).

Other genes on the map
* ndh (ABO_0274): NADH dehydrogenase [K03885; EC 1.6.5.9]
* petA (ABO_0578): ubiquinol--cytochrome c reductase, iron-sulfur subunit [K00411; EC 7.1.1.8]
* petB (ABO_0579): ubiquinol-cytochrome c reductase cytochrome b subunit [K00412]
* petC (ABO_0580): ubiquinol-cytochrome c reductase cytochrome c1 subunit [K00413]
* idsA (ABO_1906): prenyltransferase family, putative [K02257; EC 2.5.1.141]
* cyoD (ABO_2034): cytochrome o ubiquinol oxidase, protein CyoD [K02300]
* coxC (ABO_1897): cytochrome c oxidase, subunit III [K02276; EC 7.1.1.9]
* coxA (ABO_1899): cytochrome c oxidase, subunit I [K02274; EC 7.1.1.9]
* coxB (ABO_1900): cytochrome c oxidase, subunit II [K02275; EC 7.1.1.9]
* ctaG (ABO_1898): cytochrome c oxidase assembly protein [K02258]
* ctaA (ABO_1905): Cytochrome c oxidase assembly protein [K02259; EC 1.17.99.9]
* ccoN-1 (ABO_1351): cytochrome c oxidase, cbb3-type, subunit I [K00404; EC 7.1.1.9]
* ccoO-1 (ABO_1350): cytochrome c oxidase, cbb3-type, subunit II [K00405]
* ccoQ (ABO_1349): cytochrome c oxidase, cbb3-type, CcoQ subunit, putative [K00407]
* ABO_1348: cytochrome c oxidase, cbb3-type, subunit III, putative [K00406]
* cyoC (ABO_2035): cytochrome o ubiquinol oxidase, subunit III [K02299]
* cyoB (ABO_2036): cytochrome c oxidase, subunit I [K02298; EC 7.1.1.3]
* cyoA (ABO_2037): cytochrome o ubiquinol oxidase, subunit II [K02297; EC 7.1.1.3]
* cioA (ABO_2422): cytochrome bd-1 oxidase, subunit I [K00425; EC 7.1.1.7]
* cioB (ABO_2421): cytochrome bd-I oxidase, subunit II [K00426; EC 7.1.1.7]
* atpA (ABO_2728): ATP synthase, alpha subunit [K02111; EC 7.1.2.2, 7.2.2.1]
* atpD (ABO_2726): ATP synthase, beta subunit [K02112; EC 7.1.2.2, 7.2.2.1]
* atpG (ABO_2727): ATP synthase, gamma subunit [K02115]
* atpH (ABO_2729): ATP synthase, delta subunit [K02113]
* atpC (ABO_2725): ATP synthase, epsilon subunit [K02114]
* atpB (ABO_2732): ATP synthase, A subunit [K02108]
* atpF (ABO_2730): ATP synthase F0, B subunit [K02109]
* atpE (ABO_2731): ATP synthase Fo, C subunit [K02110]
* ppa (ABO_1994): inorganic diphosphatase [K01507; EC 3.6.1.1]
* ppk (ABO_2460): polyphosphate kinase [K00937; EC 2.7.4.1]

Compounds on the reference map, across all species
H2O; ATP; NAD+; NADH; Oxygen; ADP; Orthophosphate; Diphosphate; Succinate; H+; Fumarate; Triphosphate

Modules complete in this genome
* Cytochrome c oxidase, cbb3-type (M00156)
* Succinate dehydrogenase, prokaryotes (M00149)
* Cytochrome bc1 complex respiratory unit (M00151)
* Cytochrome c oxidase, prokaryotes (M00155)
* Cytochrome o ubiquinol oxidase (M00417)
* F-type ATPase, prokaryotes and chloroplasts (M00157)
